gibberellin inactivation I (2β-hydroxylation)

Organism: Zea mays Oh7B
Source: MaizeGDB_E2P2_Oh7B E2P2 pathway table (computationally predicted pathway/genome database)

Identifier: PWY-102
Synonyms: gibberellin 2β-hydroxylation
Pathway class: Gibberellin Degradation; Gibberellin Inactivation; Metabolic Clusters
Evidence in the reference record: experimental
References: PMID 10200325

Summary (from the reference record of this pathway):
General information: At the time of this review, over 130 fully characterized gibberellins (starting with GA1 [PMID 5638147]) have been identified in more than a hundred vascular plant species, seven bacteria and seven fungi [PMID 11986764]. Of these gibberellins only a few have biological activity. Many of the GAs identified early in the history of the discovery of these hormones are the ones which possess the highest biological activity. These include GA1, GA3, GA4, GA5, GA6 and GA7. GA1 is the most active GA for stem elongation in Zea mays and Pisum sativum, while GA4 is the most active GA in Cucurbitaceae and in Arabidopsis thaliana. GA3 (gibberellic acid), on the other hand, has been identified in more than 40 plants and is the major GA in the fungus Gibberella fujikuroi. GA3 is used commercially to promote seed germination, stem elongation and fruit growth. In Lolium, GA5 and GA6 have been shown to enhance flowering, whilst GA1 and GA4 enhanced stem elongation [PMID 12475622]. Gibberellins are diterpenes which, in higher plants, are synthesized in the plastids from glyceraldehyde-3-phosphate and pyruvate via the isopentenyl diphosphate (IPP). They all have either 19 or 20 carbon units grouped into either four or five ring systems (see C20 skeleton and C19 skeleton, respectively). The fifth ring is a lactone ring. GAs containing a tetracyclic ent-gibberellane structure (C20 skeleton) are called C20-GAs, whereas GAs containing a pentacyclic 20-nor-ent-gibberellane structure (C19 skeleton) are called C19-GAs. C20-GAs do not usually have biological activity but can be metabolized to active C19-GAs (note that not all C19-GAs are bioactive). Gibberellins are believed to be synthesized in young tissues of the shoot and also the developing seed. It is uncertain whether young root tissues also produce gibberellins. There is also some evidence that leaves may be the source of some biosynthesis. Active gibberellins show many physiological effects, each depending on the type of gibberellin present as well as the species of plant. Some of the physiological processes stimulated by gibberellins are: i) stimulation of stem elongation by stimulating cell division and elongation, ii) stimulation of bolting/flowering in response to long days, iii) interruption of seed dormancy in plants requiring stratification or light to induce germination, iv) stimulation of enzyme production (α-amylases) in germinating cereal grains for mobilization of seed reserves, v) induction of maleness in dioecious flowers (sex expression), vi) parthenocarpic (seedless) fruit development, and vii) delay of senescence in leaves and citrus fruits. Certain commercial chemicals which are used to stunt growth do so in part because they block the synthesis of gibberellins. Some of these chemicals are phosphon D, amo-1618, cycocel, ancymidol and paclobutrazol (more inhibitors of GA biosynthesis can be found in ). During active growth, the plant will maintain gibberellin homeostasis by metabolizing most gibberellins by rapid hydroxylation to inactive conjugates. Active gibberellin A3 is degraded much slower which helps to explain the symptoms observed in the disease bakanae caused by the rice pathogen Gibberella fujikuroi. This pathogen produces large amounts of GA3 which it secretes. Inactive conjugates might be stored or translocated via the phloem and xylem before their release (activation) at the proper time and in the proper tissue. This pathway and its enzymes: The irreversible deactivation of GAs is achieved by 2β-hydroxylation of the active form. This reaction is performed by dioxygenases known as gibberellin 2-oxidases (GA 2-oxidases) which are essential for effective regulation of GA concentration in planta. In some tissues such as the cotyledons and the testae of some developing seeds, 2β-hydroxylation is pushed further to form a ketone, hence giving rise to compounds known as 'GA-catabolites'. These catabolites appear as dicarboxylic acids with an open lactone ring. It has however been postulated that this open form might be artefactual and the result of the analytical procedure. Study of recombinant GA 2-oxidases expressed in E.coli showed that ketone formation is relatively inefficient and only occurs when the enzymes is present at high concentrations. Deactivation of gibberellins by 2β-hydroxylation is not observed in Gibberella fujikuroi.

Reaction steps:
1. gibberellin A4 + 2-oxoglutarate + dioxygen => gibberellin A34 + succinate + CO2 (EC 1.14.11; RXN-6550)
   no enzyme is linked to this step in the database
2. gibberellin A34 + 2-oxoglutarate + dioxygen => H+ + gibberellin A34-catabolite + succinate + CO2 + H2O (EC 1.14.11; RXN-292)
   no enzyme is linked to this step in the database
3. gibberellin A9 + 2-oxoglutarate + dioxygen => gibberellin A51 + succinate + CO2 (EC 1.14.11; RXN-171)
   no enzyme is linked to this step in the database
4. gibberellin A51 + 2-oxoglutarate + dioxygen => H+ + gibberellin A51-catabolite + succinate + CO2 + H2O (EC 1.14.11; RXN-172)
   no enzyme is linked to this step in the database
5. gibberellin A20 + 2-oxoglutarate + dioxygen => gibberellin A29 + succinate + CO2 (EC 1.14.11; RXN-113)
   no enzyme is linked to this step in the database
6. gibberellin A29 + 2-oxoglutarate + dioxygen => H+ + gibberellin A29-catabolite + succinate + CO2 + H2O (EC 1.14.11; RXN-114)
   no enzyme is linked to this step in the database
7. gibberellin A1 + 2-oxoglutarate + dioxygen => gibberellin A8 + succinate + CO2 (EC 1.14.11.13; RXN-115)
   enzyme: gibberellin 2beta-dioxygenase, encoded by Zm00038ab078980, Zm00038ab122550, Zm00038ab133890, Zm00038ab155600, Zm00038ab252700, Zm00038ab275790, Zm00038ab288930, Zm00038ab290340, Zm00038ab299490, Zm00038ab302490, Zm00038ab346180, Zm00038ab379290, Zm00038ab422770
8. gibberellin A8 + 2-oxoglutarate + dioxygen => H+ + gibberellin A8-catabolite + succinate + CO2 + H2O (EC 1.14.11; RXN-118)
   no enzyme is linked to this step in the database
9. 2 H+ + gibberellin A44 (closed lactone form) + 2-oxoglutarate + dioxygen => gibberellin A98 + succinate + CO2 (EC 1.14.11; RXN-886)
   no enzyme is linked to this step in the database
10. gibberellin A53 + 2-oxoglutarate + dioxygen => gibberellin A97 + succinate + CO2 (EC 1.14.11; RXN-991)
   no enzyme is linked to this step in the database
11. gibberellin A12 + 2-oxoglutarate + dioxygen => gibberellin A110 + succinate + CO2 (EC 1.14.11; RXN-947)
   no enzyme is linked to this step in the database

Genes (13): Zm00038ab078980, Zm00038ab122550, Zm00038ab133890, Zm00038ab155600, Zm00038ab252700, Zm00038ab275790, Zm00038ab288930, Zm00038ab290340, Zm00038ab299490, Zm00038ab302490, Zm00038ab346180, Zm00038ab379290, Zm00038ab422770
